iTO977_v1.00_raven (YeastsModels): Purine metabolism
Organism: Saccharomyces cerevisiae S288C
29 reactions.

1. Phosphoribosylaminoimidazole-succinocarboxamide synthase (ADE1), EC 6.3.2.6
   1-(5-phospho-D-ribosyl)-5-amino-4-imidazolecarboxylate + ATP + L-aspartate <=> (2S)-2-[5-amino-1-(5-phospho-beta-D-ribosyl)imidazole-4-carboxamido]succinic acid + ADP + phosphate  (cytoplasm)

2. Adenylosuccinate lyase (ADE13_1), EC 4.3.2.2
   (2S)-2-[5-amino-1-(5-phospho-beta-D-ribosyl)imidazole-4-carboxamido]succinic acid <=> 5-amino-1-(5-phospho-D-ribosyl)imidazole-4-carboxamide + fumarate  (cytoplasm)

3. Phosphoribosylaminoimidazolecarboxamide formyltransferase (ADE16_1), EC 2.1.2.3
   10-formyltetrahydrofolate + 5-amino-1-(5-phospho-D-ribosyl)imidazole-4-carboxamide <=> 5-formamido-1-(5-phospho-D-ribosyl)imidazole-4-carboxamide + tetrahydrofolate  (cytoplasm)

4. IMP cyclohydrolase (ADE16_2), EC 3.5.4.10
   5-formamido-1-(5-phospho-D-ribosyl)imidazole-4-carboxamide <=> IMP  (cytoplasm)

5. Adenylosuccinate synthetase (ADE12), EC 6.3.4.4
   GTP + IMP + L-aspartate => GDP + N6-(1,2-dicarboxyethyl)-AMP + phosphate  (cytoplasm)

6. Adenylosuccinate lyase (ADE13_2), EC 4.3.2.2
   N6-(1,2-dicarboxyethyl)-AMP <=> AMP + fumarate  (cytoplasm)

7. Putative inosine-5'-monophosphate dehydrogenase IMD1 (FUN63), EC 1.1.1.205
   IMP + NAD(+) => NADH + xanthosine 5'-phosphate  (cytoplasm)

8. GMP synthase [glutamine-hydrolyzing] (GUA1), EC 6.3.5.2
   ATP + L-glutamine + xanthosine 5'-phosphate => AMP + GMP + L-glutamate + diphosphate  (cytoplasm)

9. Guanylate kinase (GUK1_1), EC 2.7.4.8
   ATP + GMP <=> ADP + GDP  (cytoplasm)

10. Guanylate kinase (GUK1_3), EC 2.7.4.8
   GMP + dATP <=> GDP + dADP  (cytoplasm)

11. Probable inosine-5'-monophosphate dehydrogenase IMD3 (IMD3), EC 1.1.1.205
   IMP + NAD(+) => NADH + xanthosine 5'-phosphate  (cytoplasm)

12. Phosphoribosylaminoimidazole carboxylase (ADE2), EC 4.1.1.21
   1-(5-phospho-D-ribosyl)-5-amino-4-imidazolecarboxylate <=> 5-amino-1-(5-phospho-D-ribosyl)imidazole + CO2  (cytoplasm)

13. Amidophosphoribosyltransferase (ADE4), EC 2.4.2.14
   5-phospho-alpha-D-ribose 1-diphosphate + L-glutamine => 5-phospho-D-ribosylamine + L-glutamate + diphosphate  (cytoplasm)

14. Phosphoribosylamine--glycine ligase (ADE5_7_1), EC 6.3.4.13
   5-phospho-D-ribosylamine + ATP + glycine <=> ADP + N(1)-(5-phospho-D-ribosyl)glycinamide + phosphate  (cytoplasm)

15. Phosphoribosylglycinamide formyltransferase (ADE8), EC 2.1.2.2
   10-formyltetrahydrofolate + N(1)-(5-phospho-D-ribosyl)glycinamide => N(2)-formyl-N(1)-(5-phospho-D-ribosyl)glycinamide + tetrahydrofolate  (cytoplasm)

16. Phosphoribosylformylglycinamidine synthase (ADE6), EC 6.3.5.3
   ATP + L-glutamine + N(2)-formyl-N(1)-(5-phospho-D-ribosyl)glycinamide => 2-formamido-N(1)-(5-phospho-D-ribosyl)acetamidine + ADP + L-glutamate + phosphate  (cytoplasm)

17. Phosphoribosylformylglycinamidine cyclo-ligase (ADE5_7_2), EC 6.3.3.1
   2-formamido-N(1)-(5-phospho-D-ribosyl)acetamidine + ATP => 5-amino-1-(5-phospho-D-ribosyl)imidazole + ADP + phosphate  (cytoplasm)

18. AMP deaminase (AMD1_1), EC 3.5.4.6
   AMP => IMP + NH3  (cytoplasm)

19. 5',5'''-P-1,P-4-tetraphosphate phosphorylase (APA1_1), EC 2.7.7.53
   ADP + GTP => P1,P4-bis(5'-adenosyl) tetraphosphate + phosphate  (cytoplasm)

20. 5',5'''-P-1,P-4-tetraphosphate phosphorylase (APA1_2), EC 2.7.7.53
   GDP + GTP => P1,P4-bis(5'-guanosyl) tetraphosphate + phosphate  (cytoplasm)

21. ATP adenylyltransferase (APA2), EC 2.7.7.53
   ADP + ATP => P1,P4-bis(5'-adenosyl) tetraphosphate + phosphate  (cytoplasm)

22. Adenylate cyclase (CYR1), EC 4.6.1.1
   ATP => 3',5'-cyclic AMP + diphosphate  (cytoplasm)

23. 3',5'-cyclic-nucleotide phosphodiesterase 1 (PDE1), EC 3.1.4.17
   3',5'-cyclic AMP => AMP  (cytoplasm)

24. Guanylate kinase (GUK1_2), EC 2.7.4.8
   ATP + dGMP <=> ADP + dGDP  (cytoplasm)

25. 3',5'-cyclic-nucleotide phosphodiesterase 2 (PDE2_2), EC 3.1.4.17
   3',5'-cyclic dAMP => dAMP  (cytoplasm)

26. 3',5'-cyclic-nucleotide phosphodiesterase 2 (PDE2_3), EC 3.1.4.17
   3',5'-cyclic IMP => IMP  (cytoplasm)

27. 3',5'-cyclic-nucleotide phosphodiesterase 2 (PDE2_4), EC 3.1.4.17
   3',5'-cyclic GMP => GMP  (cytoplasm)

28. 3',5'-cyclic-nucleotide phosphodiesterase 2 (PDE2_5), EC 3.1.4.17
   3',5'-cyclic CMP => CMP  (cytoplasm)

29. ADP-ribose ribophosphohydrolase (YSA1), EC 3.6.1.13
   ADP-ribose <=> AMP + D-ribose 5-phosphate  (cytoplasm)